Organism: Gorilla gorilla gorilla. Proteins placed by automatic annotation (unreviewed entries).

Sub-pathway: D-glyceraldehyde 3-phosphate and acetaldehyde from 2-deoxy-alpha-D-ribose 1-phosphate
Step 2 of 2: deoxyribose-phosphate aldolase (EC 4.1.2.4). Genes: DERA (G3QQS5)
  2-deoxy-D-ribose 5-phosphate = D-glyceraldehyde 3-phosphate + acetaldehyde [RHEA:12821]

Pathway: 2-deoxy-D-ribose 1-phosphate degradation (carbohydrate degradation) in Gorilla gorilla gorilla.
